A KEGG organism pathway
Organism: Luteimonas yindakuii (Prokaryotes > Bacteria > other Gammaproteobacteria > Luteimonas)
The steps and any description are KEGG's general ones. This genome's genes are matched to them by orthology.

## Interactions and regulation (reference wiring, genes placed by orthology)
* Orthophosphate is linked to the complex of pstB + pstA + pstC + pstS (relation type not given).
* Lipopolysaccharide is linked to the complex of E5843_03530 [wzt] + E5843_03525 [wzm] (relation type not given).
* Sodium cation is linked to the complex of E5843_00350 [natA] + E5843_00355 [natB] (relation type not given).
* Molybdate is linked to the complex of E5843_04130 [modC] + modB + modA (relation type not given).
* Lipoprotein is linked to the complex of lolD/E5843_02785 [lolD] + E5843_02780 [lolC_E_F]/E5843_10150 [lolC_E_F] (relation type not given).
* Lipopolysaccharide is linked to the complex of lptB + lptG (relation type not given).
* Heme is linked to the complex of ccmA + ccmB + E5843_09000 [ccmC] (relation type not given).
* Maltose/Maltodextrin is linked to ugpC (relation type not given).
* Galactose oligosaccharide/Cyclomaltodextrin/Maltodextrin is linked to ugpC (relation type not given).
* Melibiose/Raffinose/Isomaltotriose is linked to ugpC (relation type not given).
* Mannitol/D-Sorbitol is linked to ugpC (relation type not given).
* Sucrose/Maltose/alpha,alpha-Trehalose is linked to ugpC (relation type not given).
* Cellobiose is linked to ugpC (relation type not given).
* alpha-1,5-L-Arabinobiose/alpha-1,5-L-Arabinotriose/alpha-1,5-L-Arabinotetraose is linked to ugpC (relation type not given).
* Chitobiose is linked to ugpC (relation type not given).
* Phospholipid is linked to the complex of E5843_02395 [mlaF]/E5843_00635 [mlaF] + E5843_02400 [mlaE]/E5843_00630 [mlaE] + E5843_00620 [mlaC] + mlaD/E5843_02390 [mlaD] + E5843_00615 [mlaB] (relation type not given).
* D-Glucose/D-Mannose is linked to ugpC (relation type not given).

## Genes
* modA (E5843_04140): molybdate ABC transporter substrate-binding protein [K02020]
* modB (E5843_04135): molybdate ABC transporter permease subunit [K02018]
* E5843_04130: ATP-binding cassette domain-containing protein [K02017; EC 7.3.2.5]
* ugpC (E5843_08890): sn-glycerol-3-phosphate ABC transporter ATP-binding protein UgpC [K10112; EC 7.5.2.-]
* E5843_00620: ABC transporter substrate-binding protein [K07323]
* mlaD (E5843_00625): outer membrane lipid asymmetry maintenance protein MlaD [K02067]
* E5843_02390: MCE family protein [K02067]
* E5843_02400: ABC transporter permease [K02066]
* E5843_00630: ABC transporter permease [K02066]
* E5843_00615: STAS domain-containing protein [K07122]
* E5843_02395: ABC transporter ATP-binding protein [K02065]
* E5843_00635: ATP-binding cassette domain-containing protein [K02065]
* pstS (E5843_07235): phosphate ABC transporter substrate-binding protein PstS [K02040]
* pstS (E5843_07240): phosphate ABC transporter substrate-binding protein PstS [K02040]
* pstC (E5843_07230): phosphate ABC transporter permease subunit PstC [K02037]
* pstA (E5843_07225): phosphate ABC transporter permease PstA [K02038]
* pstB (E5843_07220): phosphate ABC transporter ATP-binding protein PstB [K02036; EC 7.3.2.1]
* E5843_03525: ABC transporter permease [K09690]
* E5843_03530: ABC transporter ATP-binding protein [K09691; EC 7.5.2.14]
* E5843_00355: ABC transporter permease [K09696]
* E5843_00350: ATP-binding cassette domain-containing protein [K09697; EC 7.2.2.4]
* E5843_02780: ABC transporter permease [K09808]
* E5843_10150: lipoprotein-releasing ABC transporter permease subunit [K09808]
* lolD (E5843_10145): lipoprotein-releasing ABC transporter ATP-binding protein LolD [K09810; EC 7.6.2.-]
* E5843_02785: ABC transporter ATP-binding protein [K09810; EC 7.6.2.-]
* ccmD (E5843_09005): heme exporter protein CcmD [K02196]
* E5843_09000: heme ABC transporter permease [K02195]
* ccmB (E5843_08995): heme exporter protein CcmB [K02194]
* ccmA (E5843_08990): heme ABC exporter ATP-binding protein CcmA [K02193; EC 7.6.2.5]
* lptG (E5843_02440): LPS export ABC transporter permease LptG [K11720]
* lptB (E5843_04590): LPS export ABC transporter ATP-binding protein [K06861; EC 7.5.2.5]
* E5843_13675: ABC transporter permease [K09811]
* ftsE (E5843_13680): cell division ATP-binding protein FtsE [K09812]
* msbA (E5843_05865): lipid A export permease/ATP-binding protein MsbA [K11085; EC 7.5.2.6]
* E5843_11035: ABC transporter ATP-binding protein [K18893]
* cydC (E5843_06280): thiol reductant ABC exporter subunit CydC [K16012]
* cydD (E5843_06285): thiol reductant ABC exporter subunit CydD [K16013]

This pathway is ABC transporters - Luteimonas yindakuii.
KEGG pathway lus02010
Class: Environmental Information Processing > Membrane transport

The ATP-binding cassette (ABC) transporters form one of the largest known protein families, and are widespread in bacteria, archaea, and eukaryotes. They couple ATP hydrolysis to active transport of a wide variety of substrates such as ions, sugars, lipids, sterols, peptides, proteins, and drugs. The structure of a prokaryotic ABC transporter usually consists of three components; typically two integral membrane proteins each having six transmembrane segments, two peripheral proteins that bind and hydrolyze ATP, and a periplasmic (or lipoprotein) substrate-binding protein. Many of the genes for the three components form operons as in fact observed in many bacterial and archaeal genomes. On the other hand, in a typical eukaryotic ABC transporter, the membrane spanning protein and the ATP-binding protein are fused, forming a multi-domain protein with the membrane-spanning domain (MSD) and the nucleotide-binding domain (NBD).
